# Carbohydrate metabolism > sucrose metabolism > regulation of sucrose/starch partitioning > bifunctional 6-phosphofructo-2-kinase and fructose-2,6-bisphosphatase

Organism: Panicum hallii
Source: MapMan bin assignment (PLAZA 5.0)

Genes assigned to this bin (2):
- Pahal.3G131900
- Pahal.9G501200

Identifier: 3.1.5.1
Parent bin: Carbohydrate metabolism > sucrose metabolism > regulation of sucrose/starch partitioning
